AGORA2 Dorea longicatena ERR1022383: Lipopolysaccharide biosynthesis
Organism: Dorea longicatena ERR1022383
14 reactions and 28 genes.

reaction | equation | compartment | EC | gene rule | PMID
Glucosyltransferase IV, reversible | phosphate + Sucrose <-> D-Fructose + D-Glucose 1-phosphate | cytosol | 2.4.1.- | ERR1022383.contigs.RAST.CDS.6664 or ERR1022383.contigs.RAST.CDS.15126 or ERR1022383.contigs.RAST.CDS.12823 or ERR1022383.contigs.RAST.CDS.12822 | -
D-glycero-D-manno-heptose 1,7-bisphosphate phosphatase | D-Glycero-D-manno-heptose 1,7-bisphosphate + H2O -> D-Glycero-D-manno-heptose 1-phosphate + phosphate | cytosol | 3.1.3.82, 3.1.3.83 | ERR1022383.contigs.RAST.CDS.5759 or ERR1022383.contigs.RAST.CDS.12649 | -
heptosyltransferase II (LPS core synthesis) | ADP-L-glycero-D-manno-heptose + heptosyl-kdo2-lipidA -> ADP + H+ + heptosyl-heptosyl-kdo2-lipidA | cytosol | 2.4.1.- | ERR1022383.contigs.RAST.CDS.8194 or ERR1022383.contigs.RAST.CDS.12647 | -
3-deoxy-D-manno-octulosonic-acid 8-phosphate synthease, reversible | D-Arabinose 5-phosphate + H2O + Phosphoenolpyruvate <-> 3-Deoxy-D-manno-octulosonate 8-phosphate + phosphate | cytosol | 2.5.1.55 | ERR1022383.contigs.RAST.CDS.16305 | -
3-deoxy-manno-octulosonate-8-phosphatase | H2O + 3-Deoxy-D-manno-octulosonate 8-phosphate -> 3-Deoxy-D-manno-2-octulosonate + phosphate | cytosol | 3.1.3.45 | ERR1022383.contigs.RAST.CDS.15728 or ERR1022383.contigs.RAST.CDS.379 | -
3-deoxy-manno-octulosonate cytidylyltransferase | CTP + 3-Deoxy-D-manno-2-octulosonate -> CMP-3-deoxy-D-manno-octulosonate + Diphosphate | cytosol | 2.7.7.38 | ERR1022383.contigs.RAST.CDS.4877 | -
3-deoxy-D-manno-octulosonic acid transferase | CMP-3-deoxy-D-manno-octulosonate + KDO-lipid IV(A) <-> CMP + H+ + KDO(2)-lipid IV(A) | cytosol | 2.4.99.13 | ERR1022383.contigs.RAST.CDS.2167 | -
Endotoxin Synthesis (lauroyl transferase) | Dodecanoyl-ACP (n-C12:0ACP) + KDO(2)-lipid IV(A) -> acyl carrier protein + KDO(2)-lipid IV(A) with laurate | cytosol | 2.3.1.- | ERR1022383.contigs.RAST.CDS.13506 | -
3-deoxy-D-manno-octulosonic acid transferase | CMP-3-deoxy-D-manno-octulosonate + 2,3,23-Tetrakis(beta-hydroxymyristoyl)-D-glucosaminyl-1,6-beta-D-glucosamine 1,4-bisphosphate -> CMP + H+ + KDO-lipid IV(A) | cytosol | 2.4.99.12 | ERR1022383.contigs.RAST.CDS.2167 | -
dTDP-4-dehydrorhamnose reductase, reversible | dTDP-4-dehydro-6-deoxy-L-mannose(2-) + H+ + NADPH <-> dTDP-L-rhamnose + NADP+ | cytosol | 1.1.1.133 | ERR1022383.contigs.RAST.CDS.3643 or ERR1022383.contigs.RAST.CDS.14990 or ERR1022383.contigs.RAST.CDS.8762 or ERR1022383.contigs.RAST.CDS.5097 or ERR1022383.contigs.RAST.CDS.7321 or ERR1022383.contigs.RAST.CDS.8894 or ERR1022383.contigs.RAST.CDS.14911 or ERR1022383.contigs.RAST.CDS.10263 or ERR1022383.contigs.RAST.CDS.2931 or ERR1022383.contigs.RAST.CDS.4892 | -
UDP-3-O-(3-hydroxymyristoyl)glucosamine acyltransferase | (R)-3-Hydroxytetradecanoyl-[acyl-carrier protein] + UDP-3-O-(3-hydroxytetradecanoyl)-D-glucosamine -> acyl carrier protein + H+ + UDP-2,3-bis(3-hydroxytetradecanoyl)glucosamine | cytosol | 2.3.1.191 | ERR1022383.contigs.RAST.CDS.16413 | -
Lipid A disaccaride synthase | 2,3-Bis(3-hydroxytetradecanoyl)-beta-D-glucosaminyl 1-phosphate + UDP-2,3-bis(3-hydroxytetradecanoyl)glucosamine -> H+ + Lipid A Disaccharide + UDP | cytosol | 2.4.1.182 | ERR1022383.contigs.RAST.CDS.16548 | -
Tetraacyldisaccharide 4kinase | ATP + Lipid A Disaccharide -> ADP + H+ + 2,3,23-Tetrakis(beta-hydroxymyristoyl)-D-glucosaminyl-1,6-beta-D-glucosamine 1,4-bisphosphate | cytosol | 2.7.1.130 | ERR1022383.contigs.RAST.CDS.9519 | -
UDP-sugar hydrolase | H2O + UDP-2,3-bis(3-hydroxytetradecanoyl)glucosamine -> 2 H+ + 2,3-Bis(3-hydroxytetradecanoyl)-beta-D-glucosaminyl 1-phosphate + UMP | cytosol | 3.6.1.45 | ERR1022383.contigs.RAST.CDS.16090 | -